Organism: Rhodobiaceae bacterium SMS8, genome GCA_003330885.1 (Alphaproteobacteria); 8 of 13 orthologous groups of one pathway present.

- PanB, Ketopantoate hydroxymethyltransferase (COG0413; EC 2.1.2.11): RHODOSMS8_00664 (AWZ00217.1, 274 aa)
  (6R)-5,10-methylene-5,6,7,8-tetrahydrofolate + 3-methyl-2-oxobutanoate + H2O = 2-dehydropantoate + (6S)-5,6,7,8-tetrahydrofolate
- PanD, Aspartate 1-decarboxylase (COG0853; EC 4.1.1.11): RHODOSMS8_01940 (AWZ01470.1, 127 aa)
  L-aspartate + H(+) = beta-alanine + CO2
- GadA, Aspartate 1-decarboxylase (COG0076; EC 4.1.1.11): RHODOSMS8_00369 (AWY99923.1, 412 aa)
  L-aspartate + H(+) = beta-alanine + CO2
- PanC, Pantothenate synthetase (pantoate--beta-alanine ligase, AMP-forming) (COG0414; EC 6.3.2.1): RHODOSMS8_01368 (AWZ00909.1, 291 aa)
  (R)-pantoate + beta-alanine + ATP = (R)-pantothenate + AMP + diphosphate + H(+)
- CoaA, Pantothenate kinase (COG1072; EC 2.7.1.33): RHODOSMS8_03142 (AWZ02652.1, 333 aa)
  (R)-pantothenate + ATP = (R)-4'-phosphopantothenate + ADP + H(+)
- CoaBC, Phosphopantothenoylcysteine synthetase (COG0452; EC 4.1.1.36;EC 6.3.2.5): RHODOSMS8_03239 (AWZ02749.1, 406 aa)
  N-[(R)-4-phosphopantothenoyl]-L-cysteine + H(+) = (R)-4'-phosphopantetheine + CO2; (R)-4'-phosphopantothenate + L-cysteine + CTP = N-[(R)-4-phosphopantothenoyl]-L-cysteine + CMP + diphosphate + H(+)
- CoaD, Phosphopantetheine adenylyltransferase (COG0669; EC 2.7.7.3): RHODOSMS8_01068 (AWZ00616.1, 166 aa)
  (R)-4'-phosphopantetheine + ATP + H(+) = 3'-dephospho-CoA + diphosphate
- CoaE, Dephospho-CoA kinase (COG0237; EC 2.7.1.24): RHODOSMS8_03119 (AWZ02629.1, 206 aa)
  3'-dephospho-CoA + ATP = ADP + CoA + H(+)
Not found in this genome: PanE (COG1893), aPPS (COG1701), PanK (COG5146), PoK (COG1829), CAB4 (COG1019)

Pathway or system: Pantothenate/CoA biosynthesis.
